Organism: Setaria italica
Source: MapMan bin assignment (PLAZA 5.0)

Genes assigned to this bin (2):
- Seita.6G246500
- Seita.2G307800

MapMan bin: Coenzyme metabolism > tetrahydrofolate metabolism > pterin biosynthesis > dihydroneopterin aldolase
Identifier: 7.5.2.3
Parent bin: Coenzyme metabolism > tetrahydrofolate metabolism > pterin biosynthesis
